Lanosterol biosynthesis in Stemphylium lycopersici

Class: Terpene metabolism. Proteins placed by automatic annotation (unreviewed entries).

Sub-pathway: lanosterol from farnesyl diphosphate
Step 1 of 3: squalene synthase (EC 2.5.1.21). Genes: DDE83_000883 (A0A364NEX9)
  2 (2E,6E)-farnesyl diphosphate + NADH + H(+) = squalene + 2 diphosphate + NAD(+) [RHEA:32299]
  2 (2E,6E)-farnesyl diphosphate + NADPH + H(+) = squalene + 2 diphosphate + NADP(+) [RHEA:32295]
Step 2 of 3: squalene monooxygenase (EC 1.14.14.17). Genes: DDE83_004187 (A0A364N566)
  squalene + reduced [NADPH--hemoprotein reductase] + O2 = (S)-2,3-epoxysqualene + oxidized [NADPH--hemoprotein reductase] + H2O + H(+) [RHEA:25282]
